DTMP biosynthesis via salvage pathway in Aliidiomarina haloalkalitolerans

Class: Pyrimidine metabolism. Proteins placed by automatic annotation (unreviewed entries).

Sub-pathway: dTMP from thymine
Step 1 of 2: thymidine phosphorylase (EC 2.4.2.4); pyrimidine-nucleoside phosphorylase (EC 2.4.2.2). Genes: deoA (CWE06_04935, A0A432VVN3)
  thymidine + phosphate = 2-deoxy-alpha-D-ribose 1-phosphate + thymine [RHEA:16037]
